Organism: Chondrus crispus
Source: MapMan bin assignment (Mercator4 X4, Ensembl Plants 39)

Uroporphyrinogen III methyltransferase (1):
CHC_T00000927001

Sirohydrochlorin ferrochelatase (1):
CHC_T00007728001

MapMan bin: Coenzyme metabolism > tetrapyrrol biosynthesis > siroheme synthesis
Identifier: 7.12.3
Parent bin: Coenzyme metabolism > tetrapyrrol biosynthesis
Child terms with annotated genes: Coenzyme metabolism > tetrapyrrol biosynthesis > siroheme synthesis > uroporphyrinogen III methyltransferase (1); Coenzyme metabolism > tetrapyrrol biosynthesis > siroheme synthesis > sirohydrochlorin ferrochelatase (1)
